EMBL GEMs Neisseria wadsworthii 9715: Transport, Outer Membrane Porin
Organism: Neisseria wadsworthii 9715
54 reactions and 3 genes.
The model file names no subsystems; reactions are grouped by the subsystem or pathway that their identifiers have in BiGG, VMH, KEGG or MetaCyc, so a group may be only a fragment of its pathway.

1. Acetate transport via diffusion (extracellular to periplasm)
   Acetate [extracellular space] ⇌ Acetate [periplasm]
   Genes: WP_009115372.1 or WP_009116081.1

2. Adenine transport via diffusion (extracellular to periplasm)
   Adenine [extracellular space] ⇌ Adenine [periplasm]

3. D-alanyl-D-alanine (DalaDala) transport via diffusion (extracellular to periplasm)
   D-Alanyl-D-alanine [extracellular space] ⇌ D-Alanyl-D-alanine [periplasm]

4. Butyrate transport via diffusion (extracellular to periplasm)
   Butyrate (n-C4:0) [extracellular space] ⇌ Butyrate (n-C4:0) [periplasm]
   Genes: WP_009115372.1 or WP_009116081.1

5. Calcium (Ca+2) transport via diffusion (extracellular to periplasm), EC 3.6.3.8
   Calcium [extracellular space] ⇌ Calcium [periplasm]
   Genes: WP_009115372.1 or WP_009116081.1

6. Cadmium (Cd+2) transport via diffusion (extracellular to periplasm)
   Cadmium [extracellular space] ⇌ Cadmium [periplasm]
   Genes: WP_009115372.1 or WP_009116081.1

7. Choline transport via diffusion (extracellular to periplasm)
   Choline [extracellular space] ⇌ Choline [periplasm]

8. Chloride (Cl-1) transport via diffusion (extracellular to periplasm)
   Chloride [extracellular space] ⇌ Chloride [periplasm]
   Genes: WP_009115372.1 or WP_009116081.1

9. CO2 transport via diffusion (extracellular to periplasm)
   CO2 [extracellular space] ⇌ CO2 [periplasm]
   Genes: WP_009115372.1 or WP_009116081.1

10. Cobalt (Co+2) transport via diffusion (extracellular to periplasm)
   Co2+ [extracellular space] ⇌ Co2+ [periplasm]
   Genes: WP_009115372.1 or WP_009116081.1

11. L-carnitine transport via diffusion (extracellular to periplasm)
   L-Carnitine [extracellular space] ⇌ L-Carnitine [periplasm]

12. Copper (Cu+2) transport via diffusion (extracellular to periplasm)
   Cu2+ [extracellular space] ⇌ Cu2+ [periplasm]
   Genes: WP_009115372.1 or WP_009116081.1

13. L-cysteine transport via diffusion (extracellular to periplasm)
   L-Cysteine [extracellular space] ⇌ L-Cysteine [periplasm]

14. Decanoate transport via diffusion (extracellular to periplasm)
   Decanoate (n-C10:0) [extracellular space] ⇌ Decanoate (n-C10:0) [periplasm]

15. Ethanol transport via diffusion (extracellular to periplasm)
   Ethanol [extracellular space] ⇌ Ethanol [periplasm]
   Genes: WP_009115372.1 or WP_009116081.1

16. Iron (II) transport via diffusion (extracellular to periplasm)
   Fe2+ [extracellular space] ⇌ Fe2+ [periplasm]
   Genes: WP_009115372.1 or WP_009116081.1

17. Iron (III) transport via diffusion (extracellular to periplasm)
   Fe3+ [extracellular space] ⇌ Fe3+ [periplasm]
   Genes: WP_009115372.1 or WP_009116081.1

18. Formamide transport via diffusion extracellular to periplasm
   Formamide [extracellular space] ⇌ Formamide [periplasm]

19. Glycero-3-phosphoethanolamine transport via diffusion (extracellular to periplasm)
   Sn-Glycero-3-phosphoethanolamine [extracellular space] ⇌ Sn-Glycero-3-phosphoethanolamine [periplasm]

20. D-glucuronat transport via diffusion (extracellular to periplasm)
   D-Glucuronate [extracellular space] ⇌ D-Glucuronate [periplasm]
   Genes: WP_009115372.1 or WP_009116081.1

21. L-glutamine transport via diffusion (extracellular to periplasm)
   L-Glutamine [extracellular space] ⇌ L-Glutamine [periplasm]

22. Glycerol-3-phosphate transport via diffusion (extracellular to periplasm)
   Glycerol 3-phosphate [extracellular space] ⇌ Glycerol 3-phosphate [periplasm]

23. Glycerol transport via diffusion (extracellular to periplasm)
   Glycerol [extracellular space] ⇌ Glycerol [periplasm]
   Genes: WP_009115372.1 or WP_009116081.1

24. H2O transport via diffusion (extracellular to periplasm)
   H2O [extracellular space] ⇌ H2O [periplasm]
   Genes: WP_009115371.1 or WP_009115372.1 or WP_009116081.1 (can also be spontaneous)

25. Hydrogen transport via diffusion (extracellular to periplasm)
   H2 [extracellular space] ⇌ H2 [periplasm]
   Genes: WP_009115372.1 or WP_009116081.1

26. Proton transport via diffusion (extracellular to periplasm)
   H+ [extracellular space] ⇌ H+ [periplasm]
   Genes: WP_009115372.1 or WP_009116081.1

27. Hexanoate transport via diffusion (extracellular to periplasm)
   Hexanoate (n-C6:0) [extracellular space] ⇌ Hexanoate (n-C6:0) [periplasm]

28. Hypoxanthine transport via diffusion (extracellular to periplasm)
   Hypoxanthine [extracellular space] ⇌ Hypoxanthine [periplasm]
   Genes: WP_009115372.1 or WP_009116081.1

29. L-isoleucine transport via diffusion (extracellular to periplasm)
   L-Isoleucine [extracellular space] ⇌ L-Isoleucine [periplasm]
   Genes: WP_009115372.1 or WP_009116081.1

30. Potassium transport via diffusion (extracellular to periplasm)
   Potassium [extracellular space] ⇌ Potassium [periplasm]
   Genes: WP_009115372.1 or WP_009116081.1

31. L-leucine transport via diffusion (extracellular to periplasm)
   L-Leucine [extracellular space] ⇌ L-Leucine [periplasm]
   Genes: WP_009115372.1 or WP_009116081.1

32. L-lysine transport via diffusion (extracellular to periplasm)
   L-Lysine [extracellular space] ⇌ L-Lysine [periplasm]
   Genes: WP_009115372.1 or WP_009116081.1

33. Methanol transport via diffusion (extracellular to periplasm)
   Methanol [extracellular space] ⇌ Methanol [periplasm]
   Genes: WP_009115372.1 or WP_009116081.1

34. Magnesium (Mg+2) transport via diffusion (extracellular to periplasm)
   Magnesium [extracellular space] ⇌ Magnesium [periplasm]
   Genes: WP_009115372.1 or WP_009116081.1

35. Manganese (Mn+2) transport via diffusion (extracellular to periplasm)
   Mn2+ [extracellular space] ⇌ Mn2+ [periplasm]
   Genes: WP_009115372.1 or WP_009116081.1

36. Molybdate transport via diffusion (extracellular to periplasm)
   Molybdate [extracellular space] ⇌ Molybdate [periplasm]
   Genes: WP_009115372.1 or WP_009116081.1

37. Methanesulfonate transport via diffusion (extracellular to periplasm)
   Methanesulfonate [extracellular space] ⇌ Methanesulfonate [periplasm]
   Genes: WP_009115372.1 or WP_009116081.1

38. Sodium transport via diffusion (extracellular to periplasm)
   Sodium [extracellular space] ⇌ Sodium [periplasm]
   Genes: WP_009115372.1 or WP_009116081.1

39. Ammonia transport via diffusion (extracellular to periplasm)
   Ammonium [extracellular space] ⇌ Ammonium [periplasm]
   Genes: WP_009115372.1 or WP_009116081.1 (can also be spontaneous)

40. Nickel transport via diffusion (extracellular to periplasm)
   Nickel [extracellular space] ⇌ Nickel [periplasm]
   Genes: WP_009115372.1 or WP_009116081.1

41. Nitrite transport via diffusion (extracellular to periplasm)
   Nitrite [extracellular space] ⇌ Nitrite [periplasm]
   Genes: WP_009115372.1 or WP_009116081.1

42. Nitrate transport via diffusion (extracellular to periplasm)
   Nitrate [extracellular space] ⇌ Nitrate [periplasm]
   Genes: WP_009115372.1 or WP_009116081.1

43. Octanoate transport via diffusion (extracellular to periplasm)
   Octanoate (n-C8:0) [extracellular space] ⇌ Octanoate (n-C8:0) [periplasm]

44. Phosphate transport via diffusion (extracellular to periplasm)
   Phosphate [extracellular space] ⇌ Phosphate [periplasm]
   Genes: WP_009115372.1 or WP_009116081.1

45. Propionate transport via diffusion
   Propionate (n-C3:0) [extracellular space] ⇌ Propionate (n-C3:0) [periplasm]
   Genes: WP_009115372.1 or WP_009116081.1

46. L-Prolinylglycine transport via diffusion (extracellular to periplasm)
   L-Prolinylglycine [extracellular space] ⇌ L-Prolinylglycine [periplasm]

47. Pyruvate transport via diffusion (extracellular to periplasm)
   Pyruvate [extracellular space] ⇌ Pyruvate [periplasm]
   Genes: WP_009115372.1 or WP_009116081.1

48. Salmochelin SX via diffusion extracellular to periplasm
   Salmochelin-SX [extracellular space] ⇌ Salmochelin-SX [periplasm]

49. Sulfite transport via diffusion (extracellular to periplasm)
   Sulfite [extracellular space] ⇌ Sulfite [periplasm]
   Genes: WP_009115372.1 or WP_009116081.1

50. Sulfate transport via diffusion (extracellular to periplasm)
   Sulfate [extracellular space] ⇌ Sulfate [periplasm]
   Genes: WP_009115372.1 or WP_009116081.1

51. L-tryptophan transport via diffusion (extracellular to periplasm)
   L-Tryptophan [extracellular space] ⇌ L-Tryptophan [periplasm]

52. Thiosulfate transport via diffusion (extracellular to periplasm)
   Thiosulfate [extracellular space] ⇌ Thiosulfate [periplasm]
   Genes: WP_009115372.1 or WP_009116081.1

53. L-valine transport via diffusion (extracellular to periplasm)
   L-Valine [extracellular space] ⇌ L-Valine [periplasm]
   Genes: WP_009115372.1 or WP_009116081.1

54. Zinc (Zn+2) transport via diffusion (extracellular to periplasm)
   Zinc [extracellular space] ⇌ Zinc [periplasm]
   Genes: WP_009115372.1 or WP_009116081.1

Genes: WP_009115372.1, WP_009116081.1, WP_009115371.1